Proteasome - Streptomyces antimycoticus
KEGG pathway sant03050
Organism: Streptomyces antimycoticus (Prokaryotes > Bacteria > Actinomycetota > Streptomyces)
The steps and any description are KEGG's general ones. This genome's genes are matched to them by orthology.
Only part of this genome's gene assignments is listed here.
Class: Genetic Information Processing > Folding, sorting and degradation

The proteasome is a protein-destroying apparatus involved in many essential cellular functions, such as regulation of cell cycle, cell differentiation, signal transduction pathways, antigen processing for appropriate immune responses, stress signaling, inflammatory responses, and apoptosis. It is capable of degrading a variety of cellular proteins in a rapid and timely fashion and most substrate proteins are modified by ubiquitin before their degradation by the proteasome. The proteasome is a large protein complex consisting of a proteolytic core called the 20S particle and ancillary factors that regulate its activity in various ways. The most common form is the 26S proteasome containing one 20S core particle and two 19S regulatory particles that enable the proteasome to degrade ubiquitinated proteins by an ATP-dependent mechanism. Another form is the immunoproteasome containing two 11S regulatory particles, PA28 alpha and PA28 beta, which are induced by interferon gamma under the conditions of intensified immune response. Other regulatory particles include PA28 gamma and PA200. Although PA28 gamma also belongs to a family of activators of the 20S proteasome, it is localized within the nucleus and forms a homoheptamer. PA28 gamma has been implicated in the regulation of cell cycle progression and apoptosis. PA200 has been identified as a large nuclear protein that stimulates proteasomal hydrolysis of peptides.

## Genes
- prcA (QR300_34135): proteasome subunit alpha [K03432; EC 3.4.25.1]
- prcB (QR300_34130): proteasome subunit beta [K03433; EC 3.4.25.1]
- arc (QR300_34115): proteasome-associated ATPase [K13527]
